EMBL GEMs Nitriliruptor alkaliphilus DSM 45188: Galactose metabolism
Organism: Nitriliruptor alkaliphilus DSM 45188
5 reactions and 2 genes.
The model file names no subsystems; reactions are grouped by the subsystem or pathway that their identifiers have in BiGG, VMH, KEGG or MetaCyc, so a group may be only a fragment of its pathway.

reaction | equation | compartment | EC | gene rule | PMID
6PGALSZ: 6-phospho-beta-galactosidase | H2O + Lactose-6-phosphate -> D-Glucose + D-Galactose 6-phosphate | cytosol | - | WP_052668743.1 | -
GAL6PI: Galactose-6-phosphate isomerase | D-Galactose 6-phosphate <-> D-Tagatose 6-phosphate | cytosol | - | - | -
GALT: Galactose 1 phosphate uridylyltransferase | Alpha-D-Galactose 1-phosphate + H+ + UTP <-> Diphosphate + UDPgalactose | cytosol | 2.7.7.64 | WP_083441349.1 | -
GLCAASE3: Beta-glucuronidase (tryptophanyl) | H2O + Tryptophanyl-beta-D-glucuronide -> D-Glucuronate + H+ + L-Tryptophan | cytosol | - | - | -
GLCURT: Glucuronosyltransferase (tryptophanyl) | L-Tryptophan + UDP-D-glucuronate <-> UDP + Tryptophanyl-beta-D-glucuronide | cytosol | - | - | -

Genes: WP_052668743.1, WP_083441349.1